Organism: Oryza brachyantha
Source: MapMan bin assignment (PLAZA 5.0)

Genes assigned to this bin (7):
- LOC102714108 (vacuolar-sorting receptor 1-like)
- LOC102702430 (vacuolar-sorting receptor 1-like)
- OB11G10730
- LOC102720461 (vacuolar-sorting receptor 3-like)
- LOC102701246 (vacuolar-sorting receptor 1-like)
- LOC102702764 (vacuolar-sorting receptor 6)
- OB04G31840

MapMan bin: Vesicle trafficking > post-Golgi trafficking > vacuolar protein sorting > lytic vacuole sorting receptor (VSR)
Identifier: 22.3.3.1
Parent bin: Vesicle trafficking > post-Golgi trafficking > vacuolar protein sorting
